Receptor: CCRL2
Organism: Equus caballus

Ligands in cell-cell communication lists:
1. CCL19: listed by ConnectomeDB2025; inferred from the human pair; PMID 20002784
2. CCL5 (C-C motif chemokine 5): listed by ConnectomeDB2025; inferred from the human pair; PMID 18397265
3. RARRES2: listed by ConnectomeDB2025; inferred from the human pair; PMID 18794339, 27716822